Coenzyme F420 biosynthesis in Micromonospora violae

Class: Cofactor biosynthesis. Proteins placed by automatic annotation (unreviewed entries).

Member: phosphoenolpyruvate guanylyltransferase (EC 2.7.7.105). Genes: fbiD (EV382_6419, A0A4Q7UNQ0)
  phosphoenolpyruvate + GTP + H(+) = enolpyruvoyl-2-diphospho-5'-guanosine + diphosphate [RHEA:30519]
